Exchange and demand reactions in Crocosphaera watsonii WH 8501
Subsystem of EMBL GEMs Crocosphaera watsonii WH 8501, a genome-scale metabolic model of Crocosphaera watsonii WH 8501. It holds 84 reactions.

Boundary reactions, extracellular space, both ways: H2O; Meso-2,6-Diaminoheptanedioate; H+; Bicarbonate; L-Leucine; 3-Oxoadipate; L-Alanine; Chloride; Acetate; Phosphate; Adenosine; Ammonium; D-Alanyl-D-alanine; D-Alanine; L-Glutamine; Glycine; L-Serine; Allantoin; Cys-Gly; D Arabinose; Fe3+; L-Lysine; Ornithine; L-Aspartate; Potassium; L-Proline; Calcium; 1,5-Diaminopentane; Cellulose (n=4 repeating units); Citrate; Magnesium; Mn2+; Co2+; Zinc; CO2; Cu2+; O2; Cytidine; Deoxyadenosine; Deoxycytidine; D-Serine; Deoxyuridine; Celluose (n=500 repeating units, beta-1,4 glc); Formaldehyde; Fe2+; Formamide; D-Glucose 1-phosphate; Glycerophosphoglycerol; Alpha-D-Galactose 1-phosphate; D-Galactose; D-Glucuronate; Beta-1,3/1,4-glucan (Barley, n=1500, Glc beta1->3,4 Glc); Beta-1,3/1,4-glucan (Barley, n=6, Glc beta1->3,4 Glc); Beta-1,3/1,4-glucan (Barley, n=4, Glc beta1->3,4 Glc); Glycogen; Hydrogen sulfide; L-Histidine; 4-Hydroxyphenylacetate; Hypoxanthine; L-Isoleucine; Myo-Inositol; Maltoheptaose; L-Methionine; Nitrite; Nitrate; Uridine; Undecaprenyl diphosphate galactose-rhamnose-mannose-abequose-acetyl; Propionate (n-C3:0); O-Phospho-L-serine; Putrescine; Pyridoxamine; Pyridoxine; Sulfate; L-Valine; Spermidine; Urea; Salmochelin-S4-Fe-III; Salmochelin-S4; Sulfur; Thymidine.
Boundary reactions, cytosol, leaves the system: 4-Hydroxy-benzyl alcohol; 5'-deoxyribose; Heme O; Lipoate (protein bound).